A KEGG organism pathway
Organism: Campylobacter hyointestinalis (Prokaryotes > Bacteria > Campylobacterota > Campylobacter)
The steps and any description are KEGG's general ones. This genome's genes are matched to them by orthology.

Reaction sequence 1
1. Sedoheptulose 7-phosphate <=> D-glycero-beta-D-manno-Heptose 7-phosphate (R05645, EC 5.3.1.28). Catalysed by D-sedoheptulose 7-phosphate isomerase: gmhA (CHH_0350).
2. D-glycero-beta-D-manno-Heptose 7-phosphate => D-glycero-beta-D-manno-Heptose 1,7-bisphosphate. ATP + D-glycero-beta-D-manno-Heptose 7-phosphate <=> ADP + D-glycero-beta-D-manno-Heptose 1,7-bisphosphate (R05646, EC 2.7.1.167). Catalysed by D-beta-D-heptose 7-phosphate kinase / D-beta-D-heptose 1-phosphate adenosyltransferase: waaE (CHH_0349).
3. D-glycero-beta-D-manno-Heptose 1,7-bisphosphate => D-glycero-beta-D-manno-Heptose 1-phosphate. D-glycero-beta-D-manno-Heptose 1,7-bisphosphate + H2O <=> D-glycero-beta-D-manno-Heptose 1-phosphate + Orthophosphate (R05647, EC 3.1.3.82). Catalysed by D-glycero-D-manno-heptose 1,7-bisphosphate phosphatase: gmhB (CHH_0347).
4. D-glycero-beta-D-manno-Heptose 1-phosphate => ADP-D-glycero-beta-D-manno-heptose. ATP + D-glycero-beta-D-manno-Heptose 1-phosphate <=> Diphosphate + ADP-D-glycero-beta-D-manno-heptose (R05644, EC 2.7.7.70). Catalysed by D-beta-D-heptose 7-phosphate kinase / D-beta-D-heptose 1-phosphate adenosyltransferase: waaE.
5. ADP-D-glycero-beta-D-manno-heptose <=> ADP-L-glycero-beta-D-manno-heptose (R05176, EC 5.1.3.20). Catalysed by ADP-L-glycero-D-manno-heptose 6-epimerase: waaD (CHH_0348).

Reaction sequence 2
1. D-Ribulose 5-phosphate <=> D-Arabinose 5-phosphate. D-Arabinose 5-phosphate <=> D-Ribulose 5-phosphate (R01530, EC 5.3.1.13). Catalysed by arabinose-5-phosphate isomerase: kpsF (CHH_1799).
2. D-Arabinose 5-phosphate => 3-Deoxy-D-manno-octulosonate 8-phosphate. 3-Deoxy-D-manno-octulosonate 8-phosphate + Orthophosphate <=> Phosphoenolpyruvate + D-Arabinose 5-phosphate + H2O (R03254, EC 2.5.1.55). Catalysed by 2-dehydro-3-deoxyphosphooctonate aldolase (KDO 8-P synthase): kdsA (CHH_1343).
3. 3-Deoxy-D-manno-octulosonate 8-phosphate => 3-Deoxy-D-manno-octulosonate. 3-Deoxy-D-manno-octulosonate 8-phosphate + H2O <=> 3-Deoxy-D-manno-octulosonate + Orthophosphate (R03350, EC 3.1.3.45). Catalysed by 3-deoxy-D-manno-octulosonate 8-phosphate phosphatase (KDO 8-P phosphatase): kdsC (CHH_0576).
4. 3-Deoxy-D-manno-octulosonate => CMP-3-deoxy-D-manno-octulosonate. CTP + 3-Deoxy-D-manno-octulosonate <=> Diphosphate + CMP-3-deoxy-D-manno-octulosonate (R03351, EC 2.7.7.38). Catalysed by 3-deoxy-manno-octulosonate cytidylyltransferase (CMP-KDO synthetase): CHH_0037, kdsB (CHH_0673).

Reaction sequence 3
1. UDP-N-acetyl-alpha-D-glucosamine => UDP-2-acetamido-4-dehydro-2,6-dideoxyglucose. UDP-N-acetyl-alpha-D-glucosamine <=> UDP-2-acetamido-4-dehydro-2,6-dideoxyglucose + H2O (R10266, EC 4.2.1.135). Catalysed by UDP-N-acetylglucosamine 4,6-dehydratase: pglF (CHH_1359).
2. UDP-2-acetamido-4-dehydro-2,6-dideoxyglucose => UDP-2-acetamido-4-amino-2,4,6-trideoxy-alpha-D-glucose. UDP-2-acetamido-4-amino-2,4,6-trideoxy-alpha-D-glucose + 2-Oxoglutarate <=> UDP-2-acetamido-4-dehydro-2,6-dideoxyglucose + L-Glutamate (R04529, EC 2.6.1.34). Catalysed by UDP-N-acetylbacillosamine transaminase: pglE (CHH_1360).
3. UDP-2-acetamido-4-amino-2,4,6-trideoxy-alpha-D-glucose => UDP-N,N'-diacetylbacillosamine. UDP-2-acetamido-4-amino-2,4,6-trideoxy-alpha-D-glucose + Acetyl-CoA <=> UDP-N,N'-diacetylbacillosamine + CoA (R10099, EC 2.3.1.203). Catalysed by UDP-N-acetylbacillosamine N-acetyltransferase: pglD (CHH_0380).

Reaction sequence 4 (genes listed for only part of it)
1. UDP-N-acetyl-alpha-D-glucosamine => UDP-2-acetamido-2,6-dideoxy-beta-L-arabino-hexos-4-ulose. UDP-N-acetyl-alpha-D-glucosamine <=> UDP-2-acetamido-2,6-dideoxy-beta-L-arabino-hexos-4-ulose + H2O (R09697, EC 4.2.1.115). Catalysed by UDP-N-acetylglucosamine 4,6-dehydratase: pseB (CHH_1630).
2. UDP-2-acetamido-2,6-dideoxy-beta-L-arabino-hexos-4-ulose => UDP-4-amino-4,6-dideoxy-N-acetyl-beta-L-altrosamine. UDP-4-amino-4,6-dideoxy-N-acetyl-beta-L-altrosamine + 2-Oxoglutarate <=> UDP-2-acetamido-2,6-dideoxy-beta-L-arabino-hexos-4-ulose + L-Glutamate (R09825, EC 2.6.1.92). Catalysed by UDP-4-amino-4,6-dideoxy-L-N-acetyl-beta-L-altrosamine transaminase: pseC (CHH_1613).
3. UDP-4-amino-4,6-dideoxy-N-acetyl-beta-L-altrosamine => UDP-2,4-bis(acetamido)-2,4,6-trideoxy-beta-L-altropyranose. Reaction R09842. No gene is listed for this step.
4. UDP-2,4-bis(acetamido)-2,4,6-trideoxy-beta-L-altropyranose => 2,4-Bis(acetamido)-2,4,6-trideoxy-beta-L-altropyranose. UDP-2,4-bis(acetamido)-2,4,6-trideoxy-beta-L-altropyranose + H2O <=> 2,4-Bis(acetamido)-2,4,6-trideoxy-beta-L-altropyranose + UDP (R09834, EC 3.6.1.57). Catalysed by UDP-2,4-diacetamido-2,4,6-trideoxy-beta-L-altropyranose hydrolase: pseG (CHH_1596).
5. 2,4-Bis(acetamido)-2,4,6-trideoxy-beta-L-altropyranose => Pseudaminic acid. 2,4-Bis(acetamido)-2,4,6-trideoxy-beta-L-altropyranose + Phosphoenolpyruvate + H2O <=> Pseudaminic acid + Orthophosphate (R09841, EC 2.5.1.97). Catalysed by pseudaminic acid synthase: pseI (CHH_1600).
6. Pseudaminic acid => CMP-pseudaminic acid. Pseudaminic acid + CTP <=> CMP-pseudaminic acid + Diphosphate (R09843, EC 2.7.7.81). Catalysed by pseudaminic acid cytidylyltransferase: pseF (CHH_1588).

Reaction sequence 5 (genes listed for only part of it)
1. Sedoheptulose 7-phosphate <=> D-glycero-alpha-D-manno-Heptose 7-phosphate (R09769, EC 5.3.1.28). Catalysed by D-sedoheptulose 7-phosphate isomerase: gmhA.
2. D-glycero-alpha-D-manno-Heptose 7-phosphate => D-glycero-alpha-D-manno-Heptose 1,7-bisphosphate. Reaction R09770. No gene is listed for this step.
3. D-glycero-alpha-D-manno-Heptose 1,7-bisphosphate => D-glycero-alpha-D-manno-Heptose 1-phosphate. D-glycero-alpha-D-manno-Heptose 1,7-bisphosphate + H2O <=> D-glycero-alpha-D-manno-Heptose 1-phosphate + Orthophosphate (R09771, EC 3.1.3.83). Catalysed by D-glycero-D-manno-heptose 1,7-bisphosphate phosphatase: gmhB.
4. D-glycero-alpha-D-manno-Heptose 1-phosphate => GDP-D-glycero-alpha-D-manno-heptose. Reaction R09772. No gene is listed for this step.

Reaction sequence 6 (genes listed for only part of it)
1. D-Glucose 1-phosphate <=> CDP-glucose. CTP + D-Glucose 1-phosphate <=> Diphosphate + CDP-glucose (R00956, EC 2.7.7.33). Catalysed by glucose-1-phosphate cytidylyltransferase: CHH_0049.
2. CDP-glucose => CDP-4-dehydro-6-deoxy-D-glucose. CDP-glucose <=> CDP-4-dehydro-6-deoxy-D-glucose + H2O (R02426, EC 4.2.1.45). Catalysed by CDP-glucose 4,6-dehydratase: CHH_0050.
3. CDP-4-dehydro-6-deoxy-D-glucose => CDP-4-dehydro-3,6-dideoxy-D-glucose. Reaction R03391 or R03392. No gene is listed for this step.
4. CDP-4-dehydro-3,6-dideoxy-D-glucose => CDP-abequose. Reaction R08711. No gene is listed for this step.

Reaction sequence 7 (genes listed for only part of it)
1. UDP-N-acetyl-alpha-D-glucosamine => UDP-N-acetyl-2-amino-2-deoxy-D-glucuronate. UDP-N-acetyl-alpha-D-glucosamine + 2 NAD+ + H2O <=> UDP-N-acetyl-2-amino-2-deoxy-D-glucuronate + 2 NADH + 2 H+ (R00421, EC 1.1.1.136). Catalysed by UDP-N-acetyl-D-glucosamine/UDP-N-acetyl-D-galactosamine dehydrogenase: CHH_0365.
2. UDP-N-acetyl-2-amino-2-deoxy-D-glucuronate <=> UDP-N-acetyl-D-galactosaminuronic acid. Reaction R08706. No gene is listed for this step.
3. From the substrate of step 1: UDP-N-acetyl-alpha-D-glucosamine => UDP-N-acetyl-D-galactosamine. Reaction R00418. No gene is listed for this step.
4. UDP-N-acetyl-D-galactosamine => UDP-N-acetyl-D-galactosaminuronic acid. UDP-N-acetyl-D-galactosamine + 2 NAD+ + H2O <=> UDP-N-acetyl-D-galactosaminuronic acid + 2 NADH + 2 H+ (R06894, EC 1.1.1.-). Catalysed by UDP-N-acetyl-D-glucosamine/UDP-N-acetyl-D-galactosamine dehydrogenase: CHH_0365.

Further reactions
- UDP-glucose => UDP-glucuronate. UDP-glucose + H2O + 2 NAD+ <=> UDP-glucuronate + 2 NADH + 2 H+ (R00286, EC 1.1.1.22). Catalysed by UDPglucose 6-dehydrogenase: ugd (CHH_0372).
- D-Glucose 1-phosphate <=> UDP-glucose. UTP + D-Glucose 1-phosphate <=> Diphosphate + UDP-glucose (R00289, EC 2.7.7.9). Catalysed by UTP--glucose-1-phosphate uridylyltransferase: galU (CHH_0381).
- N-Acetyl-alpha-D-glucosamine 1-phosphate => UDP-N-acetyl-alpha-D-glucosamine. UTP + N-Acetyl-alpha-D-glucosamine 1-phosphate <=> Diphosphate + UDP-N-acetyl-alpha-D-glucosamine (R00416, EC 2.7.7.23). Catalysed by bifunctional UDP-N-acetylglucosamine pyrophosphorylase / glucosamine-1-phosphate N-acetyltransferase: glmU (CHH_1045).

This pathway is O-Antigen nucleotide sugar biosynthesis - Campylobacter hyointestinalis.
KEGG pathway chyo00541
Class: Metabolism > Glycan biosynthesis and metabolism

Modules complete in this genome
- CMP-KDO biosynthesis, ribulose-5P => CMP-KDO (M00063)
- ADP-LDmanHep biosynthesis, sedoheptulose-7P => ADP-LDmanHep (M00064)
- UDP-BacNAc4NAc biosynthesis, UDP-GlcNAc => UDP-BacNAc4NAc (M01010)
